Protein modification > phosphorylation > TKL protein kinase superfamily > receptor-like protein kinase (RLCK-IV)
Medicago truncatula, MapMan bin assignment (PLAZA 5.0)

Identifier: 18.4.1.34
Parent bin: Protein modification > phosphorylation > TKL protein kinase superfamily

Genes assigned to this bin (4):
- Medtr4g115630
- Medtr3g462390
- Medtr5g069600
- Medtr8g028880
